# Cysteine and methionine metabolism - Acetobacter persici
KEGG pathway aper00270
Organism: Acetobacter persici (Prokaryotes > Bacteria > Alphaproteobacteria > Acetobacter)
Projected from a reference pathway through KEGG orthologs, so not all of it need apply to this organism.
Class: Metabolism > Amino acid metabolism

Cysteine and methionine are sulfur-containing amino acids. Cysteine is synthesized from serine through different pathways in different organism groups. In bacteria and plants, cysteine is converted from serine (via acetylserine) by transfer of hydrogen sulfide. In animals, methionine-derived homocysteine is used as sulfur source and its condensation product with serine (cystathionine) is converted to cysteine. Cysteine is metabolized to pyruvate in multiple routes. Methionine is an essential amino acid, which animals cannot synthesize. In bacteria and plants, methionine is synthesized from aspartate. S-Adenosylmethionine (SAM), synthesized from methionine and ATP, is a methyl group donor in many important transfer reactions including DNA methylation for regulation of gene expression. SAM may also be used to regenerate methionine in the methionine salvage pathway.

## Cysteine biosynthesis, serine => cysteine (module M00021, complete in this genome)
1) L-Serine <=> O-Acetyl-L-serine. L-Serine + Acetyl-CoA <=> O-Acetyl-L-serine + CoA (R00586, EC 2.3.1.30). Catalysed by serine O-acetyltransferase: A0U91_09935, A0U91_12965.
2) O-Acetyl-L-serine + Hydrogen sulfide => L-Cysteine. O-Acetyl-L-serine + Hydrogen sulfide <=> L-Cysteine + Acetate (R00897, EC 2.5.1.47). Catalysed by cysteine synthase: A0U91_04345, A0U91_10450.

## Methionine salvage pathway (module M00034, partly present)
1) L-Methionine => S-Adenosyl-L-methionine. Orthophosphate + Diphosphate + S-Adenosyl-L-methionine <=> ATP + L-Methionine + H2O (R00177, EC 2.5.1.6). Catalysed by S-adenosylmethionine synthetase: A0U91_06535.
2) S-Adenosyl-L-methionine => S-Adenosylmethioninamine. S-Adenosyl-L-methionine + H+ <=> S-Adenosylmethioninamine + CO2 (R00178, EC 4.1.1.50). Catalysed by S-adenosylmethionine decarboxylase: A0U91_09730.
3) S-Adenosylmethioninamine => 5'-Methylthioadenosine. S-Adenosylmethioninamine + Putrescine <=> 5'-Methylthioadenosine + Spermidine (R01920, EC 2.5.1.16). Catalysed by spermidine synthase: A0U91_09735.
4) 5'-Methylthioadenosine => 5-Methylthio-D-ribose. Reaction R01401. No gene is listed for this step.
5) 5-Methylthio-D-ribose => S-Methyl-5-thio-D-ribose 1-phosphate. ATP + 5-Methylthio-D-ribose <=> ADP + S-Methyl-5-thio-D-ribose 1-phosphate (R04143, EC 2.7.1.100). Catalysed by 5-methylthioribose kinase: A0U91_08765.
- Alternative to steps 4-5: 5'-Methylthioadenosine => S-Methyl-5-thio-D-ribose 1-phosphate. 5'-Methylthioadenosine + Orthophosphate <=> Adenine + S-Methyl-5-thio-D-ribose 1-phosphate (R01402, EC 2.4.2.28). Catalysed by 5'-methylthioadenosine phosphorylase: A0U91_04025.
6) S-Methyl-5-thio-D-ribose 1-phosphate <=> S-Methyl-5-thio-D-ribulose 1-phosphate (R04420, EC 5.3.1.23). Catalysed by methylthioribose-1-phosphate isomerase: A0U91_10465.
7) S-Methyl-5-thio-D-ribulose 1-phosphate => 2,3-Diketo-5-methylthiopentyl-1-phosphate. S-Methyl-5-thio-D-ribulose 1-phosphate <=> 2,3-Diketo-5-methylthiopentyl-1-phosphate + H2O (R07392, EC 4.2.1.109). Catalysed by methylthioribulose-1-phosphate dehydratase: A0U91_04420.
8) 2,3-Diketo-5-methylthiopentyl-1-phosphate => 2-Hydroxy-3-keto-5-methylthiopentenyl-1-phosphate. Reaction R07393. No gene is listed for this step.
9) 2-Hydroxy-3-keto-5-methylthiopentenyl-1-phosphate => 1,2-Dihydroxy-5-(methylthio)pent-1-en-3-one. Reaction R07394. No gene is listed for this step.
10) 1,2-Dihydroxy-5-(methylthio)pent-1-en-3-one => 4-Methylthio-2-oxobutanoic acid. 1,2-Dihydroxy-5-(methylthio)pent-1-en-3-one + Oxygen <=> 4-Methylthio-2-oxobutanoic acid + Formate (R07364, EC 1.13.11.54). Catalysed by 1,2-dihydroxy-3-keto-5-methylthiopentene dioxygenase: A0U91_04415.
11) 4-Methylthio-2-oxobutanoic acid => L-Methionine. Reaction R07396 or R12507. No gene is listed for this step.

## Methionine biosynthesis, aspartate => homoserine => methionine (module M00017, partly present)
1) L-Aspartate => 4-Phospho-L-aspartate. ATP + L-Aspartate <=> ADP + 4-Phospho-L-aspartate (R00480, EC 2.7.2.4). Catalysed by aspartate kinase: A0U91_02515.
2) 4-Phospho-L-aspartate => L-Aspartate 4-semialdehyde. L-Aspartate 4-semialdehyde + Orthophosphate + NADP+ <=> 4-Phospho-L-aspartate + NADPH + H+ (R02291, EC 1.2.1.11). Catalysed by aspartate-semialdehyde dehydrogenase: A0U91_08590.
3) L-Aspartate 4-semialdehyde <=> L-Homoserine. L-Homoserine + NAD+ <=> L-Aspartate 4-semialdehyde + NADH + H+ (R01773, EC 1.1.1.3). Catalysed by homoserine dehydrogenase: A0U91_11865. Alternatively: L-Homoserine + NADP+ <=> L-Aspartate 4-semialdehyde + NADPH + H+ (R01775, EC 1.1.1.3). Catalysed by homoserine dehydrogenase: A0U91_11865.
4) L-Homoserine <=> O-Succinyl-L-homoserine. Reaction R01777. No gene is listed for this step.
5) O-Succinyl-L-homoserine => L-Cystathionine. Reaction R03260. No gene is listed for this step.
6) From the product of step 3: L-Homoserine => O-Phospho-L-homoserine. Reaction R01771. No gene is listed for this step.
7) O-Phospho-L-homoserine => L-Cystathionine. Reaction R13363. No gene is listed for this step.
8) L-Cystathionine => L-Homocysteine. L-Cystathionine + H2O <=> L-Homocysteine + Ammonia + Pyruvate (R01286, EC 4.4.1.13). Catalysed by cysteine-S-conjugate beta-lyase: A0U91_02165.
9) L-Homocysteine => L-Methionine. 5-Methyltetrahydrofolate + L-Homocysteine <=> Tetrahydrofolate + L-Methionine (R00946, EC 2.1.1.13). Catalysed by 5-methyltetrahydrofolate--homocysteine methyltransferase: A0U91_09615. Alternatively: 5-Methyltetrahydropteroyltri-L-glutamate + L-Homocysteine <=> Tetrahydropteroyltri-L-glutamate + L-Methionine (R04405, EC 2.1.1.14). Catalysed by 5-methyltetrahydropteroyltriglutamate--homocysteine methyltransferase: A0U91_10645.

## Methionine degradation (module M00035, partly present)
1) L-Methionine => S-Adenosyl-L-methionine. Reaction R00177 (A0U91_06535), as in step 1 of module M00034.
2) S-Adenosyl-L-methionine => S-Adenosyl-L-homocysteine. S-Adenosyl-L-methionine + DNA cytosine <=> S-Adenosyl-L-homocysteine + 5-Methylcytosine in DNA (R04858, EC 2.1.1.37). Catalysed by DNA (cytosine-5)-methyltransferase 1: A0U91_16675.
3) S-Adenosyl-L-homocysteine => L-Homocysteine. S-Adenosyl-L-homocysteine + H2O <=> Adenosine + L-Homocysteine (R00192, EC 3.13.2.1). Catalysed by adenosylhomocysteinase: A0U91_04235.
4) L-Serine + L-Homocysteine => L-Cystathionine. Reaction R01290. No gene is listed for this step.

## Further reactions
- S-Adenosyl-L-methionine => N-Acyl-L-homoserine lactone + 5'-Methylthioadenosine. Acyl-[acyl-carrier protein] + S-Adenosyl-L-methionine <=> Acyl-carrier protein + 5'-Methylthioadenosine + N-Acyl-L-homoserine lactone (R08940, EC 2.3.1.184). Catalysed by acyl homoserine lactone synthase: A0U91_00230, A0U91_10770.
- 1,2-Dihydroxy-5-(methylthio)pent-1-en-3-one => 3-(Methylthio)propanoate. 1,2-Dihydroxy-5-(methylthio)pent-1-en-3-one + Oxygen <=> 3-(Methylthio)propanoate + Formate + CO (R07363, EC 1.13.11.53). Catalysed by 1,2-dihydroxy-3-keto-5-methylthiopentene dioxygenase: A0U91_04415.
- 2-Oxobutanoate <=> (S)-2-Aminobutanoate. (S)-2-Aminobutanoate + 2-Oxoglutarate <=> 2-Oxobutanoate + L-Glutamate (R10991, EC 2.6.1.42). Catalysed by branched-chain amino acid aminotransferase: A0U91_11800, A0U91_12325.
- (S)-2-Aminobutanoate => gamma-L-Glutamyl-L-2-aminobutyrate. ATP + L-Glutamate + (S)-2-Aminobutanoate <=> ADP + Orthophosphate + gamma-L-Glutamyl-L-2-aminobutyrate (R10993, EC 6.3.2.2). Catalysed by glutamate---cysteine ligase: A0U91_13290.
- O-Succinyl-L-homoserine => L-Homocysteine. O-Succinyl-L-homoserine + Hydrogen sulfide <=> L-Homocysteine + Succinate (R01288, EC 2.5.1.-). Catalysed by O-succinylhomoserine sulfhydrylase: A0U91_12835.
- L-Cysteine <=> Pyruvate. L-Cysteine + H2O <=> Hydrogen sulfide + Pyruvate + Ammonia (R00782, EC 4.4.1.13). Catalysed by cysteine-S-conjugate beta-lyase: A0U91_02165.
- 3-Sulfino-L-alanine <=> L-Alanine + Sulfur dioxide (R00863, EC 4.1.1.12). Catalysed by aspartate 4-decarboxylase: A0U91_10830.
- 3-Sulfino-L-alanine => 3-Sulfinylpyruvate. 3-Sulfino-L-alanine + 2-Oxoglutarate <=> 3-Sulfinylpyruvate + L-Glutamate (R02619, EC 2.6.1.1). Catalysed by aspartate aminotransferase: A0U91_12220, A0U91_12225.
- Mercaptopyruvate => Pyruvate. Mercaptopyruvate + Thioredoxin <=> Hydrogen sulfide + Pyruvate + Thioredoxin disulfide (R03105, EC 2.8.1.2). Catalysed by thiosulfate/3-mercaptopyruvate sulfurtransferase: A0U91_02160, A0U91_07585.
- L-Cysteine <=> Mercaptopyruvate. L-Cysteine + 2-Oxoglutarate <=> Mercaptopyruvate + Glutamate (R00896, EC 2.6.1.1). Catalysed by aspartate aminotransferase: A0U91_12220, A0U91_12225.
- L-Cysteate <=> 3-Sulfopyruvate. L-Cysteate + 2-Oxoglutarate <=> 3-Sulfopyruvate + L-Glutamate (R02433, EC 2.6.1.1). Catalysed by aspartate aminotransferase: A0U91_12220, A0U91_12225.
- L-Cysteine <=> D-Cysteine (R00903, EC 5.1.1.10). Catalysed by amino-acid racemase: A0U91_05215.
- L-Cystine => Thiocysteine. L-Cystine + H2O <=> Pyruvate + Ammonia + Thiocysteine (R02408, EC 4.4.1.13). Catalysed by cysteine-S-conjugate beta-lyase: A0U91_02165.
- O-Phospho-L-serine <=> 3-Phosphonooxypyruvate. O-Phospho-L-serine + 2-Oxoglutarate <=> 3-Phosphonooxypyruvate + L-Glutamate (R04173, EC 2.6.1.52). Catalysed by phosphoserine aminotransferase: A0U91_08565.
- 3-Phosphonooxypyruvate <=> 3-Phospho-D-glycerate. 3-Phospho-D-glycerate + NAD+ <=> 3-Phosphonooxypyruvate + NADH + H+ (R01513, EC 1.1.1.95). Catalysed by D-3-phosphoglycerate dehydrogenase / 2-oxoglutarate reductase: A0U91_02175.
- O-Phospho-L-serine => L-Cysteine. O-Phospho-L-serine + Hydrogen sulfide <=> L-Cysteine + Orthophosphate (R07274, EC 2.5.1.47). Catalysed by cysteine synthase: A0U91_04345, A0U91_10450.
- L-Methionine S-oxide => L-Methionine. L-Methionine + Thioredoxin disulfide + H2O <=> L-Methionine S-oxide + Thioredoxin (R02025, EC 1.8.4.14). Catalysed by L-methionine (R)-S-oxide reductase: A0U91_10900.

## Modules complete in this genome
- Cysteine biosynthesis, serine => cysteine (M00021)
